Pathway: Vancomycin resistance - Clostridium manihotivorum
KEGG pathway cmah01502
Organism: Clostridium manihotivorum (Prokaryotes > Bacteria > Clostridia > Clostridium)
Genes are placed on KEGG's reference pathway by orthology. The organism may not use every step.
Class: Human Diseases > Drug resistance: antimicrobial

Vancomycin (VCM) is a glycopeptide antibiotic agent that inhibits the synthesis of peptidolgycan in the production of bacterial cell walls. It is active in most Gram-positive bacteria and acts by binding to the D-Ala-D-Ala C-terminus of pentapeptide, thus blocking the addition of subunits to the peptidoglycan backbone. The resistance to VCM was first described among enterococci in the late 1980s in Europe. Subsequently, vancomycin-resistant enteococci (VRE) have been observed in many countries. The genes encoding resistance are carried on plasmids that can tranfer themselves from cell to cell and on tranponsons that can jump from plamids to the chromosome. Up to now, at least six resistance operon types are characterized, namely VanA, VanB, VanC, VanD, VanE and VanG. The VanA and VanB operons are detected on plasmids or in the chromosome, whereas the rest are found in the chromosome. In addition, Streptomyces, which is non-pathogenic, non-glycopeptide-producing actinomycete, also shows high-level resistance to VCM. In Streptomyces, novel genes (vanK and vanJ) are characterized with no counterparts found in the resistance clusters of pathogenic bacteria. The expression of vancomycin resistance pathway is induced by the VanS-VanR two component system, and D-Ala-D-Lac or D-Ala-D-Ser dipsipeptides are formed in place of D-Ala-D-Ala dipeptide. Thus, VCM cannot bind to pentadepsipeptide[D-Lac] or pentadepsipeptide[D-Ser]. The D-Ala-D-Lac variation shows high levels of resistance to VCM, especially in VanA type, wheras the D-Ala-D-Ser variation shows low levels of resistance. The modified pepidoglycan can interact with cross-linking enzymes (PBPs), thus cell wall is successfully formed.

Interactions and regulation (reference wiring, genes placed by orthology):
Vancomycin is linked to C1I91_09900 [vanSB] (relation type not given).

Genes:
C1I91_09900: sensor histidine kinase [K18345; EC 2.7.13.3]
C1I91_27095: hypothetical protein [K08641; EC 3.4.13.22]
C1I91_17460: D-alanine--D-alanine ligase [K01921; EC 6.3.2.4]
C1I91_24885: D-alanine--D-alanine ligase [K01921; EC 6.3.2.4]
C1I91_20565: alanine racemase [K01775; EC 5.1.1.1]
alr (C1I91_27780): alanine racemase [K01775; EC 5.1.1.1]
C1I91_10395: UDP-N-acetylmuramoyl-tripeptide--D-alanyl-D-alanine ligase [K01929; EC 6.3.2.10]
C1I91_10400: phospho-N-acetylmuramoyl-pentapeptide-transferase [K01000; EC 2.7.8.13]
C1I91_16790: phospho-N-acetylmuramoyl-pentapeptide-transferase [K01000; EC 2.7.8.13]
C1I91_08185: undecaprenyldiphospho-muramoylpentapeptide beta-N-acetylglucosaminyltransferase [K02563; EC 2.4.1.227]
C1I91_09410: D-alanyl-D-alanine carboxypeptidase [K07260; EC 3.4.17.14]
C1I91_20805: D-alanyl-D-alanine carboxypeptidase [K07260; EC 3.4.17.14]
C1I91_02920: vancomycin resistance protein [K18346]
